One subsystem of Gut microbiome atlas model msp_0749, a genome-scale metabolic model of unclassified Sutterella (metagenomic species pangenome msp_0749): 14 reactions.
The model file names no subsystems; reactions are grouped by the subsystem or pathway that their identifiers have in BiGG, VMH, KEGG or MetaCyc, so a group may be only a fragment of its pathway.

1. L-Serine hydro-lyase (adding indoleglycerol-phosphate), EC 4.2.1.20
   L-Serine + indol => H2O + L-Tryptophan  (cytosol)

2. L-Arogenate hydro-lyase (decarboxylating), EC 4.2.1.51, 4.2.1.91
   H+ + Pretyrosine => H2O + CO2 + L-Phenylalanine  (cytosol)

3. L-arogenate:NAD+ oxidoreductase, EC 1.3.1.43, 1.3.1.78, 1.3.1.79
   NADP + Pretyrosine => NADPH + CO2 + L-Tyrosine  (cytosol)

4. L-Aspartate:2-oxoglutarate aminotransferase, EC 2.6.1.57, 2.6.1.78
   Oxaloacetate + Pretyrosine <=> L-Aspartate + Prephenate  (cytosol)

5. Prephenate hydro-lyase (decarboxylating), EC 4.2.1.51, 4.2.1.91
   H+ + Prephenate => H2O + CO2 + Phenylpyruvate  (cytosol)

6. Prephenate:NAD+ oxidoreductase(decarboxylating), EC 1.3.1.12, 1.3.1.43, 1.3.1.52
   NAD + Prephenate => NADH + CO2 + p-hydroxyphenylpyruvate  (cytosol)

7. Phosphoenolpyruvate:D-erythrose-4-phosphate, EC 2.5.1.54, 4.1.2.15
   H2O + Phosphoenolpyruvate + D-Erythrose4-phosphate => Phosphate + H+ + DAHP  (cytosol)

8. 2-Dehydro-3-deoxy-D-arabino-heptonate 7-phosphate phosphate-lyase, EC 4.2.3.4, 4.6.1.3
   DAHP => Phosphate + H+ + 5-Dehydroquinate  (cytosol)

9. 3-Dehydroquinate hydro-lyase, EC 4.2.1.10
   5-Dehydroquinate => H2O + 3-Dehydroshikimate  (cytosol)

10. Shikimate:NADP+ 5-oxidoreductase, EC 1.1.1.25, 1.1.1.282
   NADP + Shikimate <=> NADPH + H+ + 3-Dehydroshikimate  (cytosol)

11. (1S,2R)-1-C-(indol-3-yl)glycerol 3-phosphate, EC 4.1.2.8, 4.2.1.20
   Glyceraldehyde3-phosphate + indol => Indoleglycerol phosphate  (cytosol)

12. ATP:shikimate 3-phosphotransferase, EC 2.7.1.71
   ATP + Shikimate => ADP + 3-phosphoshikimate  (cytosol)

13. Phosphoenolpyruvate:3-phosphoshikimate, EC 2.5.1.19
   Phosphoenolpyruvate + 3-phosphoshikimate <=> Phosphate + H+ + 5-O--1-Carboxyvinyl-3-phosphoshikimate  (cytosol)

14. 5-O-(1-Carboxyvinyl)-3-phosphoshikimate phosphate-lyase, EC 4.2.3.5
   5-O--1-Carboxyvinyl-3-phosphoshikimate => Phosphate + H+ + Chorismate  (cytosol)

Subsystem: Phenylalanine, tyrosine and tryptophan biosynthesis